Propanoate degradation in Acidihalobacter ferrooxydans

Class: Organic acid metabolism. Proteins placed by automatic annotation (unreviewed entries).

Member: methylisocitrate lyase (EC 4.1.3.30). Genes: prpB (BW247_11530, A0A1P8UIH3)
  (2S,3R)-3-hydroxybutane-1,2,3-tricarboxylate = pyruvate + succinate [RHEA:16809]
Member: 2-methylcitrate dehydratase (EC 4.2.1.79). Genes: BW247_11540 (A0A1P8UIP9)
  (2S,3S)-2-methylcitrate = 2-methyl-cis-aconitate + H2O [RHEA:17725]
